Pentose phosphate pathway in Chitinophaga ginsengisegetis

Class: Carbohydrate degradation. Proteins placed by automatic annotation (unreviewed entries).

Sub-pathway: D-ribose 5-phosphate from D-ribulose 5-phosphate (non-oxidative stage)
Step 1 of 1: ribose-5-phosphate isomerase (EC 5.3.1.6). Genes: rpiA (SAMN05660461_5527, A0A1T5PB78)
  aldehydo-D-ribose 5-phosphate = D-ribulose 5-phosphate [RHEA:14657]

Sub-pathway: D-ribulose 5-phosphate from D-glucose 6-phosphate (oxidative stage)
Step 1 of 3: glucose-6-phosphate dehydrogenase (NADP(+)) (EC 1.1.1.49); glucose-6-phosphate dehydrogenase [NAD(P)(+)] (EC 1.1.1.363). Genes: zwf (SAMN05660461_1578, A0A1T5NHL7), zwf (SAMN05660461_3645, A0A1T5P2P3)
  D-glucose 6-phosphate + NADP(+) = 6-phospho-D-glucono-1,5-lactone + NADPH + H(+) [RHEA:15841]
Step 2 of 3: 6-phosphogluconolactonase (EC 3.1.1.31). Genes: pgl (SAMN05660461_3644, A0A1T5P3R7)
  6-phospho-D-glucono-1,5-lactone + H2O = 6-phospho-D-gluconate + H(+) [RHEA:12556]
Step 3 of 3: phosphogluconate dehydrogenase (NADP(+)-dependent, decarboxylating) (EC 1.1.1.44). Genes: SAMN05660461_3646 (A0A1T5P2R2)
  6-phospho-D-gluconate + NADP(+) = D-ribulose 5-phosphate + CO2 + NADPH [RHEA:10116]
